L-phenylalanine degradation in Hymenobacter persicinus

Class: Amino-acid degradation. Proteins placed by automatic annotation (unreviewed entries).

Other members. Genes: fahA (EWM57_20075, A0A4Q5L6W8)
